Glycerol degradation via glycerol kinase pathway in Chryseobacterium nematophagum

Class: Polyol metabolism. Proteins placed by automatic annotation (unreviewed entries).

Sub-pathway: sn-glycerol 3-phosphate from glycerol
Step 1 of 1: glycerol kinase (EC 2.7.1.30). Genes: glpK (D1632_03915, A0A3M7LHN3)
  glycerol + ATP = sn-glycerol 3-phosphate + ADP + H(+) [RHEA:21644]
